# Araha.0408s0004 targets (part 2 of 2)

Organism: Arabidopsis halleri
Source: PlantRegMap
Method: promoter motif matches that lie in conserved elements or pass the FunTFBS conservation filter

Targets with a motif in a conserved element, continued:
Araha.1615s0017, Araha.1615s0018, Araha.1623s0010, Araha.16261s0004, Araha.16261s0007, Araha.16357s0001, Araha.16361s0002, Araha.16361s0003, Araha.16377s0002, Araha.16400s0009, Araha.1647s0001, Araha.16488s0001, Araha.16488s0006, Araha.16492s0002, Araha.1654s0004, Araha.16550s0005, Araha.1657s0014, Araha.1658s0003, Araha.16597s0004, Araha.16597s0007, Araha.16722s0002, Araha.16799s0004, Araha.16804s0013, Araha.16829s0004, Araha.16849s0005,
Araha.16893s0001, Araha.16901s0007, Araha.17006s0009, Araha.17006s0011, Araha.17080s0003, Araha.17080s0005, Araha.17083s0007, Araha.17083s0009, Araha.17172s0003, Araha.17241s0001, Araha.1735s0004, Araha.17390s0001, Araha.17406s0004, Araha.17406s0007, Araha.17420s0008, Araha.1742s0004, Araha.1744s0003, Araha.17452s0002, Araha.17470s0003, Araha.17470s0004, Araha.17470s0007, Araha.17470s0017, Araha.17484s0001, Araha.17508s0006, Araha.1750s0001,
Araha.17510s0002, Araha.17556s0001, Araha.17616s0002, Araha.17616s0003, Araha.17616s0005, Araha.1761s0003, Araha.17735s0003, Araha.1773s0007, Araha.17796s0001, Araha.17827s0001, Araha.1786s0003, Araha.17897s0004, Araha.1790s0006, Araha.17932s0001, Araha.17962s0003, Araha.17969s0001, Araha.18004s0009, Araha.1807s0009, Araha.1819s0002, Araha.1819s0004, Araha.18217s0002, Araha.18268s0005, Araha.18278s0005, Araha.18278s0012, Araha.18293s0004,
Araha.18319s0004, Araha.18331s0001, Araha.18448s0001, Araha.18459s0020, Araha.18528s0005, Araha.18528s0006, Araha.1853s0010, Araha.1854s0004, Araha.1865s0008, Araha.18685s0003, Araha.18696s0003, Araha.18696s0008, Araha.18703s0005, Araha.18703s0006, Araha.1871s0001, Araha.18723s0005, Araha.18750s0001, Araha.18756s0008, Araha.18756s0013, Araha.18769s0002, Araha.1876s0004, Araha.18811s0002, Araha.18871s0004, Araha.18890s0002, Araha.18939s0002,
Araha.18939s0003, Araha.18948s0001, Araha.19157s0007, Araha.19188s0004, Araha.19349s0003, Araha.19350s0002, Araha.19350s0003, Araha.19415s0002, Araha.19449s0003, Araha.19449s0006, Araha.19449s0008, Araha.19449s0015, Araha.1946s0003, Araha.19559s0002, Araha.1956s0002, Araha.1956s0003, Araha.1964s0014, Araha.1971s0009, Araha.1976s0006, Araha.19790s0001, Araha.19845s0011, Araha.19926s0005, Araha.19997s0004, Araha.2031s0005, Araha.20392s0003,
Araha.20392s0011, Araha.20457s0002, Araha.2050s0003, Araha.2050s0006, Araha.20565s0005, Araha.2056s0006, Araha.20719s0001, Araha.20778s0002, Araha.2084s0009, Araha.21010s0005, Araha.21010s0006, Araha.21010s0010, Araha.21010s0011, Araha.21080s0002, Araha.21110s0002, Araha.21152s0002, Araha.21185s0007, Araha.21192s0004, Araha.2119s0006, Araha.2120s0005, Araha.2124s0006, Araha.2124s0007, Araha.21283s0002, Araha.21506s0001, Araha.2152s0012,
Araha.2152s0023, Araha.2152s0031, Araha.2152s0033, Araha.21617s0002, Araha.21679s0006, Araha.2167s0007, Araha.21743s0001, Araha.2177s0001, Araha.2177s0017, Araha.21828s0008, Araha.21834s0001, Araha.2192s0004, Araha.22085s0008, Araha.2210s0010, Araha.2214s0005, Araha.2214s0020, Araha.2214s0023, Araha.22206s0004, Araha.22235s0004, Araha.2224s0001, Araha.22283s0002, Araha.2234s0002, Araha.22556s0005, Araha.2258s0001, Araha.22779s0004,
Araha.2280s0010, Araha.2287s0002, Araha.2287s0005, Araha.2296s0003, Araha.2296s0007, Araha.2296s0012, Araha.2296s0027, Araha.22999s0001, Araha.23046s0001, Araha.23046s0007, Araha.2306s0002, Araha.2310s0013, Araha.23115s0001, Araha.23208s0012, Araha.23330s0004, Araha.23330s0005, Araha.23363s0005, Araha.23363s0008, Araha.23368s0007, Araha.23368s0021, Araha.23416s0002, Araha.23435s0004, Araha.23444s0012, Araha.23622s0002, Araha.23688s0002,
Araha.23701s0001, Araha.23752s0002, Araha.23803s0005, Araha.2389s0003, Araha.2389s0006, Araha.24071s0003, Araha.2407s0003, Araha.24127s0008, Araha.24158s0003, Araha.2415s0007, Araha.24198s0004, Araha.24237s0006, Araha.24257s0004, Araha.24257s0007, Araha.2452s0001, Araha.2452s0003, Araha.2459s0003, Araha.2459s0007, Araha.2459s0008, Araha.24635s0005, Araha.24635s0013, Araha.2466s0007, Araha.24682s0004, Araha.24710s0002, Araha.2471s0012,
Araha.2474s0020, Araha.2474s0028, Araha.2474s0030, Araha.24929s0004, Araha.24952s0001, Araha.2499s0002, Araha.2499s0003, Araha.2499s0006, Araha.25042s0001, Araha.2504s0013, Araha.25089s0008, Araha.25089s0009, Araha.25099s0012, Araha.25106s0001, Araha.25214s0003, Araha.25214s0005, Araha.2525s0004, Araha.25299s0020, Araha.25327s0002, Araha.2549s0003, Araha.2549s0005, Araha.2549s0014, Araha.2561s0016, Araha.2561s0017, Araha.25676s0015,
Araha.25676s0018, Araha.25759s0001, Araha.2584s0012, Araha.25874s0002, Araha.25874s0003, Araha.2594s0008, Araha.2596s0001, Araha.25974s0002, Araha.25978s0004, Araha.2597s0004, Araha.2597s0005, Araha.2597s0006, Araha.2597s0007, Araha.2597s0013, Araha.2597s0019, Araha.26152s0002, Araha.2615s0002, Araha.26225s0002, Araha.26360s0002, Araha.2653s0005, Araha.26563s0007, Araha.2660s0001, Araha.26713s0003, Araha.26860s0002, Araha.26867s0001,
Araha.2687s0005, Araha.26933s0001, Araha.2699s0004, Araha.2699s0024, Araha.2716s0003, Araha.2716s0004, Araha.27173s0002, Araha.27173s0003, Araha.27173s0007, Araha.27173s0008, Araha.2719s0001, Araha.2719s0003, Araha.2719s0005, Araha.2722s0004, Araha.2722s0016, Araha.27238s0001, Araha.2725s0002, Araha.27544s0006, Araha.27556s0002, Araha.27592s0002, Araha.27592s0003, Araha.27603s0004, Araha.27603s0005, Araha.27649s0002, Araha.27704s0001,
Araha.2773s0002, Araha.2773s0024, Araha.2773s0025, Araha.2773s0027, Araha.27768s0004, Araha.27768s0008, Araha.27788s0002, Araha.27797s0002, Araha.2779s0005, Araha.2788s0005, Araha.27935s0001, Araha.27996s0005, Araha.28070s0006, Araha.28134s0003, Araha.28134s0004, Araha.28134s0006, Araha.2817s0013, Araha.28287s0001, Araha.28394s0001, Araha.28394s0002, Araha.28394s0005, Araha.28394s0006, Araha.28487s0010, Araha.28579s0002, Araha.2866s0004,
Araha.2878s0025, Araha.2888s0001, Araha.28944s0004, Araha.28944s0005, Araha.2901s0003, Araha.29023s0003, Araha.2923s0001, Araha.2933s0002, Araha.29413s0011, Araha.29465s0006, Araha.29529s0002, Araha.29531s0002, Araha.29531s0003, Araha.29531s0006, Araha.29531s0009, Araha.29546s0006, Araha.29772s0001, Araha.2977s0006, Araha.29780s0004, Araha.2989s0003, Araha.30022s0002, Araha.30054s0002, Araha.3012s0001, Araha.3020s0003, Araha.3034s0029,
Araha.3034s0033, Araha.3034s0044, Araha.3038s0003, Araha.3055s0009, Araha.3067s0002, Araha.3067s0006, Araha.30680s0001, Araha.30680s0009, Araha.30806s0001, Araha.30814s0003, Araha.30867s0004, Araha.30893s0001, Araha.30893s0002, Araha.30893s0008, Araha.3091s0010, Araha.3091s0011, Araha.3093s0001, Araha.3093s0010, Araha.3093s0020, Araha.3093s0028, Araha.3093s0029, Araha.3097s0009, Araha.3105s0003, Araha.3105s0026, Araha.3105s0040,
Araha.31136s0005, Araha.31158s0004, Araha.31166s0001, Araha.3124s0005, Araha.31314s0002, Araha.3134s0022, Araha.3134s0023, Araha.31379s0001, Araha.31379s0007, Araha.31503s0002, Araha.31503s0003, Araha.3152s0003, Araha.3152s0011, Araha.31626s0003, Araha.3172s0006, Araha.31737s0007, Araha.3179s0008, Araha.3199s0008, Araha.3199s0030, Araha.3202s0002, Araha.3202s0006, Araha.3205s0003, Araha.3205s0020, Araha.3205s0021, Araha.3224s0001,
Araha.3224s0015, Araha.32425s0003, Araha.3248s0001, Araha.32655s0001, Araha.32690s0004, Araha.32691s0008, Araha.3284s0017, Araha.3284s0019, Araha.3284s0021, Araha.3284s0027, Araha.3286s0004, Araha.3287s0001, Araha.3287s0002, Araha.33049s0002, Araha.33249s0002, Araha.33356s0003, Araha.3353s0001, Araha.3353s0002, Araha.3353s0005, Araha.3353s0006, Araha.3358s0006, Araha.3358s0008, Araha.33615s0004, Araha.3362s0023, Araha.3362s0046,
Araha.3362s0055, Araha.3365s0005, Araha.3365s0014, Araha.3365s0025, Araha.3372s0001, Araha.3390s0006, Araha.33985s0001, Araha.3398s0007, Araha.3403s0007, Araha.3403s0012, Araha.3403s0021, Araha.3417s0001, Araha.34230s0008, Araha.3433s0001, Araha.3449s0002, Araha.3450s0005, Araha.34789s0004, Araha.34789s0007, Araha.3495s0005, Araha.3495s0015, Araha.35031s0001, Araha.35185s0001, Araha.35193s0001, Araha.35247s0002, Araha.35247s0003,
Araha.35247s0007, Araha.3539s0001, Araha.3539s0003, Araha.3539s0012, Araha.3539s0013, Araha.3539s0019, Araha.3539s0020, Araha.3539s0021, Araha.35400s0008, Araha.35519s0001, Araha.35607s0006, Araha.35694s0003, Araha.3595s0005, Araha.3596s0002, Araha.36143s0003, Araha.36297s0004, Araha.3642s0005, Araha.3644s0005, Araha.3644s0006, Araha.3644s0007, Araha.36593s0001, Araha.36627s0002, Araha.36709s0002, Araha.3685s0006, Araha.3685s0010,
Araha.36947s0002, Araha.3696s0016, Araha.3702s0008, Araha.3702s0009, Araha.3702s0010, Araha.3706s0003, Araha.37240s0003, Araha.3726s0005, Araha.37613s0007, Araha.37687s0003, Araha.3772s0010, Araha.3772s0011, Araha.37876s0002, Araha.37983s0001, Araha.37986s0002, Araha.3802s0008, Araha.3806s0014, Araha.3806s0018, Araha.3811s0002, Araha.38174s0003, Araha.38372s0006, Araha.3842s0008, Araha.3845s0008, Araha.38650s0002, Araha.38658s0001,
Araha.38658s0004, Araha.3869s0001, Araha.39182s0003, Araha.39269s0001, Araha.3931s0007, Araha.3931s0008, Araha.3950s0004, Araha.3950s0005, Araha.39649s0001, Araha.3974s0002, Araha.3975s0002, Araha.3979s0001, Araha.40156s0001, Araha.40216s0002, Araha.4027s0006, Araha.4027s0007, Araha.40425s0002, Araha.4044s0005, Araha.4056s0003, Araha.4056s0006, Araha.4066s0005, Araha.4066s0006, Araha.40718s0001, Araha.4092s0011, Araha.4092s0014,
Araha.4092s0015, Araha.4092s0017, Araha.41014s0001, Araha.4189s0008, Araha.4194s0002, Araha.4196s0003, Araha.42039s0001, Araha.42090s0001, Araha.42090s0002, Araha.42136s0002, Araha.42136s0003, Araha.42136s0004, Araha.4229s0006, Araha.4229s0007, Araha.4235s0023, Araha.4240s0002, Araha.4249s0003, Araha.4249s0012, Araha.42531s0003, Araha.4260s0004, Araha.4262s0002, Araha.4262s0013, Araha.4280s0001, Araha.42842s0004, Araha.4285s0007,
Araha.43003s0001, Araha.4300s0011, Araha.4352s0002, Araha.4353s0003, Araha.4353s0005, Araha.4365s0006, Araha.4378s0010, Araha.4414s0004, Araha.4425s0005, Araha.4425s0006, Araha.4425s0007, Araha.4425s0012, Araha.4425s0034, Araha.4425s0035, Araha.4430s0002, Araha.4433s0014, Araha.44661s0001, Araha.4474s0005, Araha.4486s0006, Araha.4488s0002, Araha.4507s0015, Araha.4507s0020, Araha.4512s0001, Araha.4531s0014, Araha.4531s0020,
Araha.4531s0023, Araha.4531s0024, Araha.4532s0004, Araha.45389s0002, Araha.4538s0010, Araha.4538s0012, Araha.4538s0021, Araha.4538s0026, Araha.4629s0029, Araha.4647s0019, Araha.4654s0001, Araha.4673s0002, Araha.4687s0007, Araha.47022s0001, Araha.4706s0021, Araha.4706s0022, Araha.4706s0023, Araha.4706s0031, Araha.4729s0002, Araha.4729s0004, Araha.4736s0006, Araha.4737s0004, Araha.4747s0007, Araha.4747s0012, Araha.4757s0002,
Araha.4765s0008, Araha.4765s0009, Araha.4788s0001, Araha.4814s0001, Araha.4820s0023, Araha.4851s0003, Araha.4851s0004, Araha.4851s0005, Araha.4866s0004, Araha.4874s0002, Araha.4881s0010, Araha.4881s0011, Araha.49210s0001, Araha.4956s0004, Araha.4968s0008, Araha.49879s0016, Araha.5006s0015, Araha.5006s0024, Araha.5006s0027, Araha.5007s0004, Araha.5007s0005, Araha.5020s0007, Araha.5052s0034, Araha.5052s0039, Araha.50576s0003,
Araha.5101s0011, Araha.5102s0001, Araha.5102s0006, Araha.5103s0003, Araha.5127s0001, Araha.5131s0006, Araha.5144s0002, Araha.5150s0005, Araha.5150s0011, Araha.5196s0001, Araha.5204s0009, Araha.52607s0002, Araha.5264s0001, Araha.5323s0002, Araha.53482s0002, Araha.53482s0003, Araha.5354s0002, Araha.5365s0001, Araha.5365s0006, Araha.5367s0002, Araha.5376s0002, Araha.5389s0001, Araha.5396s0001, Araha.5396s0002, Araha.5438s0001,
Araha.5485s0007, Araha.5485s0009, Araha.5485s0011, Araha.5498s0003, Araha.5498s0004, Araha.5499s0005, Araha.5506s0002, Araha.5506s0003, Araha.5506s0004, Araha.5509s0007, Araha.5526s0001, Araha.5534s0004, Araha.5534s0008, Araha.5540s0010, Araha.5541s0003, Araha.5556s0003, Araha.5579s0005, Araha.5618s0002, Araha.5618s0016, Araha.5636s0005, Araha.56374s0004, Araha.5644s0010, Araha.5658s0013, Araha.5667s0006, Araha.5675s0002,
Araha.5714s0006, Araha.57288s0004, Araha.5777s0007, Araha.5787s0002, Araha.5787s0003, Araha.5789s0005, Araha.5800s0002, Araha.5811s0005, Araha.5821s0011, Araha.5821s0012, Araha.5843s0008, Araha.5856s0002, Araha.58822s0001, Araha.5929s0004, Araha.5946s0002, Araha.5988s0004, Araha.6003s0010, Araha.6022s0010, Araha.60507s0006, Araha.6052s0009, Araha.6061s0003, Araha.6074s0006, Araha.6095s0003, Araha.6115s0001, Araha.6120s0003,
Araha.6120s0007, Araha.6152s0004, Araha.6174s0001, Araha.6174s0008, Araha.6174s0030, Araha.6236s0004, Araha.6236s0005, Araha.6257s0004, Araha.6257s0005, Araha.6257s0013, Araha.6262s0005, Araha.6262s0010, Araha.6262s0011, Araha.62897s0002, Araha.6310s0001, Araha.6310s0003, Araha.6343s0013, Araha.6345s0004, Araha.6345s0006, Araha.6366s0003, Araha.6366s0004, Araha.6394s0001, Araha.6394s0004, Araha.6396s0001, Araha.6396s0004,
Araha.6418s0008, Araha.6419s0001, Araha.6424s0002, Araha.64658s0001, Araha.6467s0005, Araha.6467s0006, Araha.6467s0007, Araha.6503s0001, Araha.65170s0008, Araha.65387s0005, Araha.6551s0001, Araha.6551s0003, Araha.6556s0001, Araha.6556s0006, Araha.6556s0007, Araha.6556s0008, Araha.6606s0001, Araha.6616s0006, Araha.6655s0002, Araha.6662s0005, Araha.6678s0003, Araha.6678s0008, Araha.6699s0011, Araha.6699s0018, Araha.6726s0003,
Araha.6740s0005, Araha.6808s0001, Araha.6808s0003, Araha.6824s0001, Araha.6824s0006, Araha.6824s0011, Araha.6834s0001, Araha.6837s0001, Araha.6841s0002, Araha.6841s0003, Araha.6859s0001, Araha.6872s0001, Araha.6872s0008, Araha.6900s0004, Araha.6915s0001, Araha.6915s0005, Araha.6929s0004, Araha.6988s0002, Araha.6997s0008, Araha.7037s0002, Araha.7037s0003, Araha.7068s0002, Araha.7109s0003, Araha.7109s0006, Araha.7111s0004,
Araha.7111s0007, Araha.7188s0006, Araha.7188s0009, Araha.7206s0015, Araha.7223s0005, Araha.7223s0008, Araha.7283s0002, Araha.7363s0004, Araha.7381s0008, Araha.7389s0014, Araha.7395s0002, Araha.7399s0001, Araha.7399s0005, Araha.7406s0008, Araha.7430s0001, Araha.7430s0002, Araha.7438s0003, Araha.7505s0007, Araha.7508s0001, Araha.7513s0007, Araha.7513s0008, Araha.7517s0003, Araha.7517s0014, Araha.7562s0001, Araha.7562s0003,
Araha.7562s0011, Araha.7562s0012, Araha.7578s0004, Araha.7612s0013, Araha.7624s0003, Araha.7635s0002, Araha.7683s0006, Araha.7683s0007, Araha.7683s0008, Araha.7720s0002, Araha.7729s0001, Araha.7743s0007, Araha.7747s0004, Araha.7747s0005, Araha.7747s0010, Araha.7767s0005, Araha.7767s0006, Araha.7767s0013, Araha.7784s0001, Araha.7802s0018, Araha.7802s0019, Araha.7805s0012, Araha.7805s0014, Araha.7834s0004, Araha.7837s0005,
Araha.7837s0024, Araha.7837s0025, Araha.7875s0001, Araha.7885s0003, Araha.7888s0002, Araha.7900s0002, Araha.7904s0011, Araha.7942s0004, Araha.7942s0006, Araha.7955s0004, Araha.7955s0005, Araha.7961s0005, Araha.7962s0003, Araha.7989s0005, Araha.8092s0007, Araha.8092s0019, Araha.8106s0002, Araha.8148s0009, Araha.8171s0001, Araha.8175s0022, Araha.8306s0001, Araha.8306s0010, Araha.8306s0012, Araha.8367s0006, Araha.8372s0004,
Araha.8378s0011, Araha.8400s0003, Araha.8400s0005, Araha.8400s0006, Araha.8401s0002, Araha.8409s0001, Araha.8409s0010, Araha.8409s0011, Araha.8482s0001, Araha.8490s0009, Araha.8578s0002, Araha.8614s0005, Araha.8614s0011, Araha.8636s0002, Araha.8674s0004, Araha.8678s0002, Araha.8686s0001, Araha.8689s0006, Araha.8689s0011, Araha.8689s0013, Araha.8689s0018, Araha.8703s0009, Araha.8755s0003, Araha.8755s0004, Araha.8755s0009,
Araha.8755s0010, Araha.8818s0006, Araha.8819s0015, Araha.8819s0022, Araha.8819s0025, Araha.8824s0002, Araha.8824s0005, Araha.8830s0005, Araha.8849s0004, Araha.8902s0001, Araha.8902s0003, Araha.8902s0004, Araha.8919s0008, Araha.8926s0004, Araha.8974s0001, Araha.8989s0002, Araha.9032s0006, Araha.9057s0009, Araha.9061s0009, Araha.9062s0003, Araha.9074s0004, Araha.9087s0007, Araha.9089s0012, Araha.9097s0004, Araha.9112s0001,
Araha.9182s0004, Araha.9182s0012, Araha.9281s0003, Araha.9293s0002, Araha.9375s0004, Araha.9375s0006, Araha.9375s0008, Araha.9379s0009, Araha.9436s0002, Araha.9447s0001, Araha.9462s0004, Araha.9513s0003, Araha.9544s0002, Araha.9570s0010, Araha.9614s0014, Araha.9617s0002, Araha.9617s0009, Araha.9637s0003, Araha.9679s0005, Araha.9679s0006, Araha.9698s0002, Araha.9736s0002, Araha.9743s0003, Araha.9743s0006, Araha.9764s0004,
Araha.9773s0003, Araha.9836s0001, Araha.9836s0010, Araha.9848s0001, Araha.9852s0002, Araha.9852s0003, Araha.9852s0004, Araha.9852s0009, Araha.9877s0009, Araha.9891s0003, Araha.9917s0006
